Organism: Lachnellula subtilissima. Proteins placed by automatic annotation (unreviewed entries).

Other members. Genes: ALT1 (LSUB1_G003670, A0A8H8UAJ9)

Pathway: L-alanine degradation via transaminase pathway (amino-acid degradation) in Lachnellula subtilissima.
